Organism: Ixodes ricinus. Proteins placed by automatic annotation (unreviewed entries).

Sub-pathway: D-glyceraldehyde 3-phosphate and glycerone phosphate from D-glucose
Step 1 of 4: hexokinase (EC 2.7.1.1); glucokinase (EC 2.7.1.2); mannokinase (EC 2.7.1.7). Genes: A0A090XCB2, A0A0K8RD96, A0A131Y2F2
  D-glucose + ATP = D-glucose 6-phosphate + ADP + H(+) [RHEA:17825]
  a D-hexose + ATP = a D-hexose 6-phosphate + ADP + H(+) [RHEA:22740]
  D-fructose + ATP = D-fructose 6-phosphate + ADP + H(+) [RHEA:16125]
  D-mannose + ATP = D-mannose 6-phosphate + ADP + H(+) [RHEA:11028]
Step 2 of 4: glucose-6-phosphate isomerase (EC 5.3.1.9). Genes: pgi (A0A0K8R3P7)
  alpha-D-glucose 6-phosphate = beta-D-fructose 6-phosphate [RHEA:11816]
Step 3 of 4: 6-phosphofructokinase (EC 2.7.1.11). Genes: V5GRA5, V5H715
  beta-D-fructose 6-phosphate + ATP = beta-D-fructose 1,6-bisphosphate + ADP + H(+) [RHEA:16109]
Step 4 of 4: fructose-bisphosphate aldolase (EC 4.1.2.13). Genes: A0A0K8RK68, A0A0K8RL54
  beta-D-fructose 1,6-bisphosphate = D-glyceraldehyde 3-phosphate + dihydroxyacetone phosphate [RHEA:14729]

Sub-pathway: D-glyceraldehyde 3-phosphate from glycerone phosphate
Step 1 of 1: triose-phosphate isomerase (EC 5.3.1.1). Genes: V5GWG4, A0A0K8RFH3, A0A131Y250
  D-glyceraldehyde 3-phosphate = dihydroxyacetone phosphate [RHEA:18585]

Sub-pathway: pyruvate from D-glyceraldehyde 3-phosphate
Step 1 of 5: glyceraldehyde-3-phosphate dehydrogenase (phosphorylating) (EC 1.2.1.12); glyceraldehyde-3-phosphate dehydrogenase (NAD(P)(+)) (phosphorylating) (EC 1.2.1.59). Genes: V5IFP2, A0A0K8REQ0, GAPDH (A0A0K8RG01), A0A131Y1R7
  D-glyceraldehyde 3-phosphate + phosphate + NAD(+) = (2R)-3-phospho-glyceroyl phosphate + NADH + H(+) [RHEA:10300]
Step 2 of 5: phosphoglycerate kinase (EC 2.7.2.3). Genes: V5HHU3, A0A0K8RB10, A0A0K8RCL0, A0A131Y0F6
  (2R)-3-phosphoglycerate + ATP = (2R)-3-phospho-glyceroyl phosphate + ADP [RHEA:14801]
Step 5 of 5: pyruvate kinase (EC 2.7.1.40). Genes: A0A131XX76
  pyruvate + ATP = phosphoenolpyruvate + ADP + H(+) [RHEA:18157]

Not placed at a step:
Other members. Genes: V5IFE2, A0A090XA27, A0A0K8R3L8, A0A0K8R9H2, A0A0K8RCB1

Pathway: glycolysis (carbohydrate degradation) in Ixodes ricinus.
